A KEGG organism pathway
Organism: Drosophila simulans (Eukaryotes > Animals > Insects > Diptera)
Genes are placed on KEGG's reference pathway by orthology. The organism may not use every step.

Genes:
Dsim_GD12378 (Dsimw501_GD12378): uncharacterized protein [K05643]
Dsim_GD12385 (Dsimw501_GD12385): uncharacterized protein, isoform B [K05643]
Dsim_GD19326 (Dsimw501_GD19326): uncharacterized protein, isoform G [K05643]
Dsim_GD17314 (Dsimw501_GD17314): uncharacterized protein, isoform D [K05643]
Dsim_GD23921 (Dsimw501_GD23921): uncharacterized protein [K05643]
Dsim_GD11501 (Dsimw501_GD11501): uncharacterized protein [K05643]
Dsim_GD17526 (Dsimw501_GD17526): uncharacterized protein, isoform C [K05643]
Dsim_GD15923 (Dsimw501_GD15923): uncharacterized protein [K05655]
Dsim_GD16508 (Dsimw501_GD16508): uncharacterized protein, isoform A [K05657]
Dsim_GD13133 (Dsimw501_GD13133): uncharacterized protein [K05658; EC 7.6.2.2]
Dsim_GD11033 (Dsimw501_GD11033): uncharacterized protein [K05658; EC 7.6.2.2]
Dsim_GD13132 (Dsimw501_GD13132): uncharacterized protein [K05658; EC 7.6.2.2]
Dsim_GD25799 (Dsimw501_GD25799): uncharacterized protein [K05658; EC 7.6.2.2]
Dsim_GD20321 (Dsimw501_GD20321): uncharacterized protein [K05661]
Dsim_GD13631 (Dsimw501_GD13631): uncharacterized protein, isoform A [K05662]
Dsim_GD23852 (Dsimw501_GD23852): uncharacterized protein, isoform B [K05665; EC 7.6.2.3]
Dsim_GD10651 (Dsimw501_GD10651): uncharacterized protein [K05673]
Dsim_GD18764 (Dsimw501_GD18764): uncharacterized protein [K05673]
Dsim_GD24170 (Dsimw501_GD24170): uncharacterized protein [K05673]
Dsim_GD21664 (Dsimw501_GD21664): uncharacterized protein [K05673]
Dsim_GD20097 (Dsimw501_GD20097): uncharacterized protein [K05673]
Dsim_GD22415 (Dsimw501_GD22415): uncharacterized protein, isoform A [K05673]
Dsim_GD21421 (Dsimw501_GD21421): uncharacterized protein, isoform A [K05673]
Dsim_GD21422 (Dsimw501_GD21422): uncharacterized protein [K05673]
Dsim_GD18286 (Dsimw501_GD18286): uncharacterized protein [K05673]
Dsim_GD25211 (Dsimw501_GD25211): uncharacterized protein [K05673]
Dsim_GD23522 (Dsimw501_GD23522): uncharacterized protein [K05674]
Dsim_GD24389 (Dsimw501_GD24389): uncharacterized protein, isoform A [K05676; EC 7.6.2.4]
Dsim_GD17461 (Dsimw501_GD17461): uncharacterized protein, isoform A [K05677; EC 7.6.2.4]
Dsim_GD22766 (Dsimw501_GD22766): uncharacterized protein, isoform A [K05679]
Dsim_GD22988 (Dsimw501_GD22988): uncharacterized protein, isoform A [K05679]
Dsim_GD23277 (Dsimw501_GD23277): uncharacterized protein, isoform A [K05679]
Dsim_GD14318 (Dsimw501_GD14318): uncharacterized protein [K05679]
Dsim_GD23112 (Dsimw501_GD23112): uncharacterized protein, isoform A [K05679]
Dsim_GD22989 (Dsimw501_GD22989): uncharacterized protein, isoform A [K05679]
Dsim_GD23174 (Dsimw501_GD23174): uncharacterized protein, isoform B [K05679]
Dsim_GD22767 (Dsimw501_GD22767): uncharacterized protein, isoform D [K05680]
Dsim_GD22321 (Dsimw501_GD22321): uncharacterized protein [K05680]
Dsim_GD22764 (Dsimw501_GD22764): uncharacterized protein, isoform B [K05681]
Dsim_GD21143 (Dsimw501_GD21143): uncharacterized protein, isoform B [K05683]
Dsim_GD18254 (Dsimw501_GD18254): uncharacterized protein [K05684]

Name of this pathway: ABC transporters - Drosophila simulans
KEGG pathway dsi02010
Class: Environmental Information Processing > Membrane transport

The ATP-binding cassette (ABC) transporters form one of the largest known protein families, and are widespread in bacteria, archaea, and eukaryotes. They couple ATP hydrolysis to active transport of a wide variety of substrates such as ions, sugars, lipids, sterols, peptides, proteins, and drugs. The structure of a prokaryotic ABC transporter usually consists of three components; typically two integral membrane proteins each having six transmembrane segments, two peripheral proteins that bind and hydrolyze ATP, and a periplasmic (or lipoprotein) substrate-binding protein. Many of the genes for the three components form operons as in fact observed in many bacterial and archaeal genomes. On the other hand, in a typical eukaryotic ABC transporter, the membrane spanning protein and the ATP-binding protein are fused, forming a multi-domain protein with the membrane-spanning domain (MSD) and the nucleotide-binding domain (NBD).
